A KEGG organism pathway
Organism: Andrographis paniculata (Eukaryotes > Plants > Eudicots > Acanthus family)
Projected from a reference pathway through KEGG orthologs, so not all of it need apply to this organism.

Reaction sequence 1:
(1) Geranylgeranyl diphosphate <=> ent-Copalyl diphosphate (R02068, EC 5.5.1.13). Catalysed by ent-copalyl diphosphate synthase: 127248712, 127258781, 127259428.
(2) ent-Copalyl diphosphate => ent-Kaurene. ent-Copalyl diphosphate <=> ent-Kaurene + Diphosphate (R05092, EC 4.2.3.19). Catalysed by ent-kaurene synthase: 127247477.
(3) ent-Kaurene => Kaur-16-en-18-ol. ent-Kaurene + [Reduced NADPH---hemoprotein reductase] + Oxygen <=> Kaur-16-en-18-ol + [Oxidized NADPH---hemoprotein reductase] + H2O (R06291, EC 1.14.14.86). Catalysed by ent-kaurene oxidase: 127254357.
(4) Kaur-16-en-18-ol => Kaur-16-en-18-al. Kaur-16-en-18-ol + [Reduced NADPH---hemoprotein reductase] + Oxygen <=> Kaur-16-en-18-al + [Oxidized NADPH---hemoprotein reductase] + 2 H2O (R06292, EC 1.14.14.86). Catalysed by ent-kaurene oxidase: 127254357.
(5) Kaur-16-en-18-al => Kaur-16-en-18-oic acid. Kaur-16-en-18-al + [Reduced NADPH---hemoprotein reductase] + Oxygen <=> Kaur-16-en-18-oic acid + [Oxidized NADPH---hemoprotein reductase] + H2O (R06293, EC 1.14.14.86). Catalysed by ent-kaurene oxidase: 127254357.
(6) Kaur-16-en-18-oic acid => ent-7alpha-Hydroxykaur-16-en-19-oic acid. Kaur-16-en-18-oic acid + [Reduced NADPH---hemoprotein reductase] + Oxygen <=> ent-7alpha-Hydroxykaur-16-en-19-oic acid + [Oxidized NADPH---hemoprotein reductase] + H2O (R06294, EC 1.14.14.107). Catalysed by ent-kaurenoic acid monooxygenase: 127246080, 127260462.
(7) ent-7alpha-Hydroxykaur-16-en-19-oic acid => Gibberellin A12 aldehyde. ent-7alpha-Hydroxykaur-16-en-19-oic acid + [Reduced NADPH---hemoprotein reductase] + Oxygen <=> Gibberellin A12 aldehyde + [Oxidized NADPH---hemoprotein reductase] + 2 H2O (R06295, EC 1.14.14.107). Catalysed by ent-kaurenoic acid monooxygenase: 127246080, 127260462.
(8) Gibberellin A12 aldehyde => Gibberellin A12. Gibberellin A12 aldehyde + [Reduced NADPH---hemoprotein reductase] + Oxygen <=> Gibberellin A12 + [Oxidized NADPH---hemoprotein reductase] + H2O (R06297, EC 1.14.14.107). Catalysed by ent-kaurenoic acid monooxygenase: 127246080, 127260462.

Reaction sequence 2:
(1) Gibberellin A12 => Gibberellin A15 open lactone. Gibberellin A12 + 2-Oxoglutarate + Oxygen <=> Gibberellin A15 open lactone + Succinate + CO2 (R06322, EC 1.14.11.12). Catalysed by gibberellin-44 dioxygenase: 127243813, 127248512, 127252599, 127256041, 127258344, 127260199.
(2) Gibberellin A15 open lactone => Gibberellin A24. Gibberellin A15 open lactone + 2-Oxoglutarate + Oxygen <=> Gibberellin A24 + Succinate + CO2 + H2O (R06323, EC 1.14.11.12). Catalysed by gibberellin-44 dioxygenase: 127243813, 127248512, 127252599, 127256041, 127258344, 127260199.
(3) Gibberellin A24 => Gibberellin A9. Gibberellin A24 <=> Gibberellin A9 + CO2 (R06326, EC 1.14.11.12). Catalysed by gibberellin-44 dioxygenase: 127243813, 127248512, 127252599, 127256041, 127258344, 127260199.
(4) Gibberellin A9 => Gibberellin A4. Gibberellin A9 + 2-Oxoglutarate + Oxygen <=> Gibberellin A4 + Succinate + CO2 (R06336, EC 1.14.11.15). Catalysed by gibberellin 3beta-dioxygenase: 127253989, 127255478.
(5) New starting compound: Gibberellin A53 => Gibberellin A44 diacid. Gibberellin A53 + 2-Oxoglutarate + Oxygen <=> Gibberellin A44 diacid + Succinate + CO2 (R05097, EC 1.14.11.12). Catalysed by gibberellin-44 dioxygenase: 127243813, 127248512, 127252599, 127256041, 127258344, 127260199.
(6) Gibberellin A44 diacid => Gibberellin A19. Gibberellin A44 diacid + 2-Oxoglutarate + Oxygen <=> Gibberellin A19 + Succinate + CO2 + H2O (R03806, EC 1.14.11.12). Catalysed by gibberellin-44 dioxygenase: 127243813, 127248512, 127252599, 127256041, 127258344, 127260199.
(7) Gibberellin A19 => Gibberellin A20. Gibberellin A19 + 2 2-Oxoglutarate + 2 Oxygen <=> Gibberellin A20 + 3 CO2 + 2 Succinate + H2O (R03807, EC 1.14.11.12). Catalysed by gibberellin-44 dioxygenase: 127243813, 127248512, 127252599, 127256041, 127258344, 127260199.
(8) Gibberellin A20 => Gibberellin A1. Gibberellin A20 + 2-Oxoglutarate + Oxygen <=> Gibberellin A1 + Succinate + CO2 (R03009, EC 1.14.11.15). Catalysed by gibberellin 3beta-dioxygenase: 127253989, 127255478.

Further reactions:
Copal-8-ol diphosphate => cis-Abienol. Copal-8-ol diphosphate <=> cis-Abienol + Diphosphate (R10276, EC 4.2.3.140). Catalysed by cis-abienol synthase: 127254110.
Geranylgeranyl diphosphate <=> (E,E)-Geranyllinalool. Geranylgeranyl diphosphate + H2O <=> (E,E)-Geranyllinalool + Diphosphate (R10533, EC 4.2.3.144). Catalysed by geranyllinalool synthase: 127249780.
ent-7alpha-Hydroxykaur-16-en-19-oic acid => 6beta,7beta-Dihydroxykaurenoic acid. ent-7alpha-Hydroxykaur-16-en-19-oic acid + [Reduced NADPH---hemoprotein reductase] + Oxygen <=> 6beta,7beta-Dihydroxykaurenoic acid + [Oxidized NADPH---hemoprotein reductase] + H2O (R06296, EC 1.14.14.107). Catalysed by ent-kaurenoic acid monooxygenase: 127246080, 127260462.
Gibberellin A4 => Gibberellin A34. Gibberellin A4 + 2-Oxoglutarate + Oxygen <=> Gibberellin A34 + Succinate + CO2 (R06338, EC 1.14.11.13). Catalysed by gibberellin 2beta-dioxygenase: 127247707, 127247755, 127254001, 127254260, 127254982, 127260474, 127265560.
Gibberellin A34 <=> Gibberellin A34-catabolite (R06342, EC 1.14.11.13). Catalysed by gibberellin 2beta-dioxygenase: 127247707, 127247755, 127254001, 127254260, 127254982, 127260474, 127265560.
Gibberellin A1 => Gibberellin A8. Gibberellin A1 + 2-Oxoglutarate + Oxygen <=> Gibberellin A8 + Succinate + CO2 (R03008, EC 1.14.11.13). Catalysed by gibberellin 2beta-dioxygenase: 127247707, 127247755, 127254001, 127254260, 127254982, 127260474, 127265560.
Gibberellin A8 <=> Gibberellin A8-catabolite (R06345, EC 1.14.11.13). Catalysed by gibberellin 2beta-dioxygenase: 127247707, 127247755, 127254001, 127254260, 127254982, 127260474, 127265560.
Gibberellin A20 => Gibberellin A29. Gibberellin A20 + 2-Oxoglutarate + Oxygen <=> Gibberellin A29 + Succinate + CO2 (R03809, EC 1.14.11.13). Catalysed by gibberellin 2beta-dioxygenase: 127247707, 127247755, 127254001, 127254260, 127254982, 127260474, 127265560.
Gibberellin A29 <=> Gibberellin A29-catabolite (R06344, EC 1.14.11.13). Catalysed by gibberellin 2beta-dioxygenase: 127247707, 127247755, 127254001, 127254260, 127254982, 127260474, 127265560.
Gibberellin A9 => Gibberellin A51. Gibberellin A9 + 2-Oxoglutarate + Oxygen <=> Gibberellin A51 + Succinate + CO2 (R06337, EC 1.14.11.13). Catalysed by gibberellin 2beta-dioxygenase: 127247707, 127247755, 127254001, 127254260, 127254982, 127260474, 127265560.
Gibberellin A51 <=> Gibberellin A51-catabolite (R06343, EC 1.14.11.13). Catalysed by gibberellin 2beta-dioxygenase: 127247707, 127247755, 127254001, 127254260, 127254982, 127260474, 127265560.

Name of this pathway: Diterpenoid biosynthesis - Andrographis paniculata
KEGG pathway apan00904
Class: Metabolism > Metabolism of terpenoids and polyketides

Modules complete in this genome:
Gibberellin A12 biosynthesis, plants, GAPP => GA12 (M00927)
Gibberellin A4/A1 biosynthesis, plants, GA12/GA53 => GA4/GA1 (M00928)
